Pathway: Viral life cycle - HIV-1 - Hetaerina americana (American ruby spot damselfly)
KEGG pathway hamr03250
Organism: Hetaerina americana (American ruby spot damselfly) (Eukaryotes > Animals > Insects > other Insecta)
Genes are placed on KEGG's reference pathway by orthology. The organism may not use every step.
Class: Genetic Information Processing > Information processing in viruses

[Interactions and regulation (reference wiring, genes placed by orthology)]
Hrs binds TSG101.
Tnpo-SR binds Cpsf6.
Cpsf6 binds Tnpo-SR.
Ran binds emb.
Cdk9 phosphorylates Nelf-A group (Nelf-A, NELF-B, TH1, Nelf-E) and spt4/Spt5.

[Genes]
BicD (139700139): (RefSeq) protein bicaudal [K18739]
fal (139691930): (RefSeq) deoxynucleoside triphosphate triphosphohydrolase SAMHD1 [K22544; EC 3.1.5.-]
139685629: PC4 and SFRS1-interacting protein-like isoform X1 [K25057]
139694954: PC4 and SFRS1-interacting protein-like isoform X1 [K25057]
139690645: peptidyl-prolyl cis-trans isomerase NIMA-interacting 1-like [K09578; EC 5.2.1.8]
139693275: peptidyl-prolyl cis-trans isomerase NIMA-interacting 1-like [K09578; EC 5.2.1.8]
Snr1 (139693793): (RefSeq) SWI/SNF-related matrix-associated actin-dependent regulator of chromatin subfamily [K11648]
Cpsf6 (139698069): (RefSeq) cleavage and polyadenylation specificity factor subunit 6 isoform X1 [K14398]
Tnpo-SR (139700151): (RefSeq) transportin-3 [K15436]
139692599: nuclear pore complex protein Nup153-like [K14296]
139698059: CREB-binding protein-like isoform X1 [K04498; EC 2.3.1.48]
Gcn5 (139696751): (RefSeq) histone acetyltransferase KAT2A [K06062; EC 2.3.1.48]
Cdk9 (139692338): (RefSeq) cyclin-dependent kinase 9 [K02211; EC 2.7.11.22, 2.7.11.23]
CycT (139692022): (RefSeq) cyclin-T2 isoform X1 [K15188]
Su(Tpl) (139695478): (RefSeq) RNA polymerase II elongation factor Ell [K15183]
ear (139695173): (RefSeq) protein AF-9 isoform X1 [K15187]
Nelf-A (139687695): (RefSeq) negative elongation factor [K15179]
NELF-B (139697520): (RefSeq) negative elongation factor [K15180]
TH1 (139686614): (RefSeq) negative elongation factor [K15181]
Nelf-E (139691908): (RefSeq) negative elongation factor E [K15182]
spt4 (139692245): (RefSeq) transcription elongation factor SPT4-A [K15171]
Spt5 (139695077): (RefSeq) transcription elongation factor SPT5 [K15172]
emb (139700284): (RefSeq) exportin-1 [K14290]
Ran (139689490): (RefSeq) GTP-binding nuclear protein Ran [K07936]
139695504: furin-like protease kpc-1 [K01349; EC 3.4.21.75]
Hrs (139691207): (RefSeq) hepatocyte growth factor-regulated tyrosine kinase substrate [K12182]
TSG101 (139692536): (RefSeq) tumor susceptibility gene 101 protein [K12183]
139690127: charged multivesicular body protein 6-A-like [K12195]
shrb (139690799): (RefSeq) charged multivesicular body protein 4 [K12194]
ALiX (139690963): (RefSeq) programmed cell death 6-interacting protein isoform X1 [K12200]
Vps4 (139691818): (RefSeq) vacuolar protein sorting-associated protein 4 [K12196]
